A KEGG organism pathway
Organism: Mangrovibacter phragmitis (Prokaryotes > Bacteria > Enterobacteria > Mangrovibacter)
Projected from a reference pathway through KEGG orthologs, so not all of it need apply to this organism.

[Reactions]
1D-myo-Inositol 3-phosphate => myo-Inositol. 1D-myo-Inositol 3-phosphate + H2O <=> myo-Inositol + Orthophosphate (R01187, EC 3.1.3.25). Catalysed by myo-inositol-1(or 4)-monophosphatase: suhB (MPHASIOC01_002830), MPHASIOC01_003458.
Inositol 1-phosphate => myo-Inositol. Inositol 1-phosphate + H2O <=> myo-Inositol + Orthophosphate (R01185, EC 3.1.3.25). Catalysed by myo-inositol-1(or 4)-monophosphatase: suhB, MPHASIOC01_003458.
Glycerone phosphate => D-Glyceraldehyde 3-phosphate. D-Glyceraldehyde 3-phosphate <=> Glycerone phosphate (R01015, EC 5.3.1.1). Catalysed by triosephosphate isomerase (TIM): tpiA (MPHASIOC01_005319).
myo-Inositol 4-phosphate => myo-Inositol. myo-Inositol 4-phosphate + H2O <=> myo-Inositol + Orthophosphate (R01186, EC 3.1.3.25). Catalysed by myo-inositol-1(or 4)-monophosphatase: suhB, MPHASIOC01_003458.
Phytic acid => Inositol 1,2,3,5,6-pentakisphosphate. Phytic acid + H2O <=> Inositol 1,2,3,5,6-pentakisphosphate + Orthophosphate (R03372, EC 3.1.3.26). Catalysed by 4-phytase / acid phosphatase: MPHASIOC01_000055.

The pathway described above: Inositol phosphate metabolism - Mangrovibacter phragmitis
KEGG pathway mphg00562
Class: Metabolism > Carbohydrate metabolism
